FMN biosynthesis in Thermopolyspora flexuosa

Class: Cofactor biosynthesis. Proteins placed by automatic annotation (unreviewed entries).

Sub-pathway: FMN from riboflavin (ATP route)
Step 1 of 1: riboflavin kinase (EC 2.7.1.26); FAD synthase (EC 2.7.7.2). Genes: FHX40_3176 (A0A543J0U4)
  riboflavin + ATP = FMN + ADP + H(+) [RHEA:14357]
  FMN + ATP + H(+) = FAD + diphosphate [RHEA:17237]
